AGORA2 Bacillus pseudomycoides 219298: Glutamate metabolism
Organism: Bacillus pseudomycoides 219298
10 reactions and 15 genes.

- 1-Pyrroline-5-carboxylate + 2 H2O + NAD+ → L-glutamate + H+ + NADH in the cytosol. 1-pyrroline-5-carboxylate dehydrogenase (EC 1.5.1.12), encoded by Bacillus_pseudomycoides_219298__.RAST.CDS.2976.
- ATP + L-glutamate + Ammonium → ADP + L-glutamine + H+ + phosphate in the cytosol. Glutamine Synthetase (EC 6.3.1.2), encoded by Bacillus_pseudomycoides_219298__.RAST.CDS.730.
- L-glutamine + H2O → L-glutamate + Ammonium in the cytosol. glutaminase (EC 1.4.1.13, 1.4.7.1, 3.5.1.2, 3.5.1.38, 4.3.3.6, 6.3.4.2, 6.3.5.2, 6.3.5.4, 6.3.5.5), encoded by Bacillus_pseudomycoides_219298__.RAST.CDS.5907 or Bacillus_pseudomycoides_219298__.RAST.CDS.3128.
- L-glutamate + H+ → 4-Aminobutanoate + CO2 in the cytosol. Glutamate Decarboxylase (EC 4.1.1.15), encoded by Bacillus_pseudomycoides_219298__.RAST.CDS.812.
- 4-Aminobutanoate + 2-Oxoglutarate → L-glutamate + Succinic semialdehyde in the cytosol. 4-aminobutyrate transaminase (EC 2.6.1.19), encoded by Bacillus_pseudomycoides_219298__.RAST.CDS.2990 or Bacillus_pseudomycoides_219298__.RAST.CDS.1600 or Bacillus_pseudomycoides_219298__.RAST.CDS.5145 or Bacillus_pseudomycoides_219298__.RAST.CDS.3486.
- L-glutamate + H2O + NAD+ → 2-Oxoglutarate + H+ + NADH + Ammonium in the cytosol. glutamate dehydrogenase (NAD) (EC 1.4.1.4), encoded by Bacillus_pseudomycoides_219298__.RAST.CDS.4200 or Bacillus_pseudomycoides_219298__.RAST.CDS.4052.
- 2-Oxoglutarate + D-alanine ⇌ D-Glutamate + Pyruvate in the cytosol. D-alanine transaminase (EC 2.6.1.21), encoded by Bacillus_pseudomycoides_219298__.RAST.CDS.2371 or Bacillus_pseudomycoides_219298__.RAST.CDS.4919.
- D-Glutamate ⇌ L-glutamate in the cytosol. glutamate racemase (EC 5.1.1.3), encoded by Bacillus_pseudomycoides_219298__.RAST.CDS.1656.
- 2 L-glutamate + NADP+ ⇌ 2-Oxoglutarate + L-glutamine + H+ + NADPH in the cytosol. L-Glutamate:NADP+ oxidoreductase (transaminating) (EC 1.4.1.13), encoded by unknown gene and Bacillus_pseudomycoides_219298__.RAST.CDS.3155.
- L-Glutamate 5-semialdehyde + H2O + NAD+ → L-glutamate + 2 H+ + NADH in the cytosol. 1-pyrroline-5-carboxylate dehydrogenase (EC 1.5.1.12), encoded by Bacillus_pseudomycoides_219298__.RAST.CDS.2976.

Genes: Bacillus_pseudomycoides_219298__.RAST.CDS.2990, Bacillus_pseudomycoides_219298__.RAST.CDS.1600, Bacillus_pseudomycoides_219298__.RAST.CDS.5145, Bacillus_pseudomycoides_219298__.RAST.CDS.3486, Bacillus_pseudomycoides_219298__.RAST.CDS.2371, Bacillus_pseudomycoides_219298__.RAST.CDS.4919, Bacillus_pseudomycoides_219298__.RAST.CDS.730, Bacillus_pseudomycoides_219298__.RAST.CDS.812, Bacillus_pseudomycoides_219298__.RAST.CDS.4200, Bacillus_pseudomycoides_219298__.RAST.CDS.4052, Bacillus_pseudomycoides_219298__.RAST.CDS.5907, Bacillus_pseudomycoides_219298__.RAST.CDS.3128, Bacillus_pseudomycoides_219298__.RAST.CDS.3155, Bacillus_pseudomycoides_219298__.RAST.CDS.1656, Bacillus_pseudomycoides_219298__.RAST.CDS.2976